Lysine degradation - Pseudomonas donghuensis
KEGG pathway pdw00310
Organism: Pseudomonas donghuensis (Prokaryotes > Bacteria > other Gammaproteobacteria > Pseudomonas)
Genes are placed on KEGG's reference pathway by orthology. The organism may not use every step.
Class: Metabolism > Amino acid metabolism

Lysine degradation, bacteria, L-lysine => glutarate => succinate/acetyl-CoA (module M00957, complete in this genome)
1) L-Lysine => 5-Aminopentanamide. L-Lysine + Oxygen <=> 5-Aminopentanamide + CO2 + H2O (R00449, EC 1.13.12.2). Catalysed by lysine 2-monooxygenase: BV82_1886.
2) 5-Aminopentanamide => 5-Aminopentanoate. 5-Aminopentanamide + H2O <=> 5-Aminopentanoate + Ammonia (R02273, EC 3.5.1.30). Catalysed by 5-aminopentanamidase: BV82_1885.
3) 5-Aminopentanoate <=> 5-Oxopentanoate. 5-Aminopentanoate + 2-Oxoglutarate <=> 5-Oxopentanoate + L-Glutamate (R02274, EC 2.6.1.48). Catalysed by 5-aminovalerate/4-aminobutyrate aminotransferase: gabT (BV82_2447).
4) 5-Oxopentanoate <=> Glutarate. 5-Oxopentanoate + NAD+ + H2O <=> Glutarate + NADH + H+ (R02401, EC 1.2.1.20). Catalysed by succinate-semialdehyde dehydrogenase / glutarate-semialdehyde dehydrogenase: gabD (BV82_2446).
5) Glutarate + 2-Oxoglutarate => (S)-2-Hydroxyglutarate + Succinate. Reaction R12216. No gene is listed for this step.
6) (S)-2-Hydroxyglutarate => 2-Oxoglutarate. (S)-2-Hydroxyglutarate + Quinone <=> 2-Oxoglutarate + Hydroquinone (R12217, EC 1.1.5.13). Catalysed by (S)-2-hydroxyglutarate dehydrogenase: lhgO (BV82_3977).
7) From the product of step 4: Glutarate => Glutaryl-CoA. Glutarate + Succinyl-CoA <=> Glutaryl-CoA + Succinate (R13035, EC 2.8.3.-). Catalysed by glutaryl-CoA transferase: BV82_2404.
8) Glutaryl-CoA => Crotonoyl-CoA. Glutaryl-CoA + Electron-transferring flavoprotein <=> Crotonoyl-CoA + Reduced electron-transferring flavoprotein + CO2 (R02488, EC 1.3.8.6). Catalysed by glutaryl-CoA dehydrogenase: BV82_2403.
9) Crotonoyl-CoA => (S)-3-Hydroxybutanoyl-CoA. (S)-3-Hydroxybutanoyl-CoA <=> Crotonoyl-CoA + H2O (R03026, EC 4.2.1.17). Catalysed by enoyl-CoA hydratase: BV82_5061, BV82_1127; 3-hydroxyacyl-CoA dehydrogenase / enoyl-CoA hydratase / 3-hydroxybutyryl-CoA epimerase / enoyl-CoA isomerase: fadB (BV82_3910).
10) (S)-3-Hydroxybutanoyl-CoA <=> Acetoacetyl-CoA. (S)-3-Hydroxybutanoyl-CoA + NAD+ <=> Acetoacetyl-CoA + NADH + H+ (R01975, EC 1.1.1.35). Catalysed by 3-hydroxyacyl-CoA dehydrogenase / enoyl-CoA hydratase / 3-hydroxybutyryl-CoA epimerase / enoyl-CoA isomerase: fadB.
11) Acetoacetyl-CoA => Acetyl-CoA. 2 Acetyl-CoA <=> CoA + Acetoacetyl-CoA (R00238, EC 2.3.1.9). Catalysed by acetyl-CoA C-acetyltransferase: BV82_2900, BV82_1125, BV82_3193, BV82_2012, BV82_4840.

Lysine degradation, bacteria, L-lysine => D-lysine => succinate (module M00960, partly present)
1) L-Lysine <=> D-Lysine. Reaction R00460. No gene is listed for this step.
2) D-Lysine <=> 6-Amino-2-oxohexanoate (R13034). Catalysed by D-lysine oxidase: BV82_3168.
3) 6-Amino-2-oxohexanoate => Delta1-Piperideine-2-carboxylate. 6-Amino-2-oxohexanoate <=> Delta1-Piperideine-2-carboxylate + H2O (R04175). Non-enzymatic.
4) Delta1-Piperideine-2-carboxylate => L-Pipecolate. L-Pipecolate + NADP+ <=> Delta1-Piperideine-2-carboxylate + NADPH + H+ (R02203, EC 1.5.1.21). Catalysed by delta1-piperideine-2-carboxylate reductase: BV82_3163, BV82_1485.
5) L-Pipecolate => (S)-2,3,4,5-Tetrahydropyridine-2-carboxylate. (S)-2,3,4,5-Tetrahydropyridine-2-carboxylate <=> L-Pipecolate (R08414). Catalysed by L-pipecolate oxidase: BV82_1551.
6) (S)-2,3,4,5-Tetrahydropyridine-2-carboxylate => L-2-Aminoadipate 6-semialdehyde. Reaction R02317. No gene is listed for this step.
7) L-2-Aminoadipate 6-semialdehyde <=> L-2-Aminoadipate (R13037). Catalysed by L-aminoadipate-semialdehyde dehydrogenase: BV82_26265, BV82_1550.
8) L-2-Aminoadipate <=> 2-Oxoadipate. L-2-Aminoadipate + 2-Oxoglutarate <=> 2-Oxoadipate + L-Glutamate (R01939, EC 2.6.1.39). Catalysed by 2-aminoadipate transaminase: BV82_1549.
9) 2-Oxoadipate => (R)-2-Hydroxyglutarate. 2-Oxoadipate + Oxygen <=> (R)-2-Hydroxyglutarate + CO2 (R13011, EC 1.13.11.93). Catalysed by 2-oxoadipate dioxygenase/decarboxylase: BV82_2142.
10) (R)-2-Hydroxyglutarate <=> 2-Oxoglutarate (R13036, EC 1.1.-.-). Catalysed by (R)-2-hydroxyglutarate dehydrogenase: BV82_4881.
11) 2-Oxoglutarate => Succinate. Reaction R12216. No gene is listed for this step.

Lysine degradation, bacteria, L-lysine => succinate (module M00956, partly present)
1) L-Lysine => Cadaverine. Reaction R00462. No gene is listed for this step.
2) Cadaverine => 5-Aminopentanal. Cadaverine + 2-Oxoglutarate <=> 5-Aminopentanal + L-Glutamate (R12214, EC 2.6.1.82). Catalysed by putrescine aminotransferase: BV82_4237.
3) 5-Aminopentanal => 5-Aminopentanoate. 5-Aminopentanal + NAD+ + H2O <=> 5-Aminopentanoate + NADH + H+ (R12215, EC 1.2.1.19). Catalysed by aminobutyraldehyde dehydrogenase: BV82_0476.
4) 5-Aminopentanoate <=> 5-Oxopentanoate. Reaction R02274 (gabT), as in step 3 of module M00957.
5) 5-Oxopentanoate <=> Glutarate. Reaction R02401 (gabD), as in step 4 of module M00957.
6) Glutarate + 2-Oxoglutarate => (S)-2-Hydroxyglutarate + Succinate. Reaction R12216. No gene is listed for this step.
7) (S)-2-Hydroxyglutarate => 2-Oxoglutarate. Reaction R12217 (lhgO), as in step 6 of module M00957.

Further reactions
* [Dihydrolipoyllysine-residue succinyltransferase] S-glutaryldihydrolipoyllysine => Glutaryl-CoA. Glutaryl-CoA + Enzyme N6-(dihydrolipoyl)lysine <=> CoA + [Dihydrolipoyllysine-residue succinyltransferase] S-glutaryldihydrolipoyllysine (R02571, EC 2.3.1.61). Catalysed by 2-oxoglutarate dehydrogenase E2 component (dihydrolipoamide succinyltransferase): odhB (BV82_1041).
* Enzyme N6-(dihydrolipoyl)lysine => Enzyme N6-(lipoyl)lysine. Enzyme N6-(dihydrolipoyl)lysine + NAD+ <=> Enzyme N6-(lipoyl)lysine + NADH + H+ (R07618, EC 1.8.1.4). Catalysed by dihydrolipoyl dehydrogenase: lpdA (BV82_2259), lpdA (BV82_0838), lpdA (BV82_1042).
* 4-Trimethylammoniobutanal => 4-Trimethylammoniobutanoate. 4-Trimethylammoniobutanal + NAD+ + H2O <=> 4-Trimethylammoniobutanoate + NADH + H+ (R03283, EC 1.2.1.3). Catalysed by aldehyde dehydrogenase (NAD+): BV82_5128.

Modules complete in this genome
* Lysine degradation, bacteria, L-lysine => glutarate => succinate/acetyl-CoA (M00957)
